Pathway: Cornified envelope formation - Mesorhizobium loti NZP2037
KEGG pathway mln04382
Organism: Mesorhizobium loti NZP2037 (Prokaryotes > Bacteria > Alphaproteobacteria > Mesorhizobium)
Genes are placed on KEGG's reference pathway by orthology. The organism may not use every step.
Class: Organismal Systems > Development and regeneration

Genes:
- A9174_17775: histidine ammonia-lyase [K01745; EC 4.3.1.3]
- A9174_24190: histidine ammonia-lyase [K01745; EC 4.3.1.3]
- A9174_25785: histidine ammonia-lyase [K01745; EC 4.3.1.3]
- A9174_29990: histidine ammonia-lyase [K01745; EC 4.3.1.3]
- A9174_33360: ceramide glucosyltransferase [K29114; EC 2.4.1.-]
